Hydrogen sulfide biosynthesis in Bradyrhizobium valentinum

Class: Sulfur metabolism. Proteins placed by automatic annotation (unreviewed entries).

Sub-pathway: sulfite from sulfate
Step 1 of 3: sulfate adenylyltransferase (EC 2.7.7.4); adenylyl-sulfate kinase (EC 2.7.1.25). Genes: cysC (CP49_27625, A0A0R3KD98)
  sulfate + ATP + H(+) = adenosine 5'-phosphosulfate + diphosphate [RHEA:18133]
  adenosine 5'-phosphosulfate + ATP = 3'-phosphoadenylyl sulfate + ADP + H(+) [RHEA:24152]
